Glutathione biosynthesis in Brettanomyces naardenensis

Class: Sulfur metabolism. Proteins placed by automatic annotation (unreviewed entries).

Sub-pathway: glutathione from L-cysteine and L-glutamate
Step 1 of 2: glutamate--cysteine ligase (EC 6.3.2.2). Genes: BRENAR_LOCUS1519 (A0A448YIL7)
  L-cysteine + L-glutamate + ATP = gamma-L-glutamyl-L-cysteine + ADP + phosphate + H(+) [RHEA:13285]
Step 2 of 2: glutathione synthase (EC 6.3.2.3). Genes: BRENAR_LOCUS1779 (A0A448YJC4)
  gamma-L-glutamyl-L-cysteine + glycine + ATP = glutathione + ADP + phosphate + H(+) [RHEA:13557]
